Growth and developmental processes

Organism: Corchorus olitorius
Source: Plant Reactome R-COL-9030769; GO: developmental process (GO:0032502)

Inferred computationally, by protein orthology, from the curated rice pathway; names of forms and residue numbers follow that pathway's proteins.

Contains the pathways:
- Reproductive structure development
- Vegetative structure development

Members (sub-pathways included) (159): A0A1R3G041, A0A1R3G2P1, A0A1R3G419, A0A1R3G8Y1, A0A1R3GA69, A0A1R3GAS4, A0A1R3GC21, A0A1R3GI29, A0A1R3GIH8, A0A1R3GIW0, A0A1R3GJC5, A0A1R3GJV8, A0A1R3GJX8, A0A1R3GK68, A0A1R3GK76, A0A1R3GNP1, A0A1R3GYR2, A0A1R3GZ80, A0A1R3H1J4, A0A1R3H1S6, A0A1R3H1T5, A0A1R3H3E5, A0A1R3H452, A0A1R3H460, A0A1R3H4J8, A0A1R3H559, A0A1R3H5I2, A0A1R3H5L3, A0A1R3H638, A0A1R3H695, A0A1R3H6R0, A0A1R3H733, A0A1R3H870, A0A1R3H8G5, A0A1R3HB75, A0A1R3HCP2, A0A1R3HD60, A0A1R3HDF3, A0A1R3HES5, A0A1R3HET3, A0A1R3HEW2, A0A1R3HHS1, A0A1R3HKA9, A0A1R3HKC9, A0A1R3HNS1, A0A1R3HP24, A0A1R3HPB6, A0A1R3HRU2, A0A1R3HTB6, A0A1R3HTP5, A0A1R3HUN8, A0A1R3HW91, A0A1R3HXI9, A0A1R3HXP4, A0A1R3HXS3, A0A1R3HYI7, A0A1R3HYI9, A0A1R3HYJ8, A0A1R3I118, A0A1R3I360, A0A1R3I5R2, A0A1R3IBK5, A0A1R3IEU0, A0A1R3IFQ1, A0A1R3IGH8, A0A1R3IHG2, A0A1R3II83, A0A1R3II93, A0A1R3IIB5, A0A1R3IIX7, A0A1R3IIY1, A0A1R3IJM7, A0A1R3ILR7, A0A1R3INU3, A0A1R3INU6, A0A1R3IQN0, A0A1R3ISJ4, A0A1R3IUW2, A0A1R3IV95, A0A1R3IVH9, A0A1R3IVR3, A0A1R3IVV4, A0A1R3IZW3, A0A1R3IZX6, A0A1R3J1G8, A0A1R3J2S5, A0A1R3J436, A0A1R3J5N6, A0A1R3J728, A0A1R3J7F6, A0A1R3J7L7, A0A1R3J972, A0A1R3J9A0, A0A1R3J9C8, A0A1R3J9K1, A0A1R3J9L5, A0A1R3JA92, A0A1R3JAA1, A0A1R3JAZ5, A0A1R3JCF0, A0A1R3JD51, A0A1R3JD68, A0A1R3JDI2, A0A1R3JE85, A0A1R3JFL8, A0A1R3JGK0, A0A1R3JKF7, A0A1R3JL83, A0A1R3JMH7, A0A1R3JMX4, A0A1R3JN78, A0A1R3JPI2, A0A1R3JRL6, A0A1R3JRP3, A0A1R3JS25, A0A1R3JSW0, A0A1R3JUP1, A0A1R3JV36, A0A1R3JWX7, A0A1R3JX16, A0A1R3JX86, A0A1R3JX87, A0A1R3JY28, A0A1R3JZF1, A0A1R3K118, A0A1R3K1M2, A0A1R3K2X7, A0A1R3K3B0, A0A1R3K3J7, A0A1R3K3N6, A0A1R3K3T8, A0A1R3K423, A0A1R3K457, A0A1R3K4V5, A0A1R3K5E0, A0A1R3K6Q3, A0A1R3K7F6, A0A1R3K9B8, A0A1R3K9D7, A0A1R3KDK8, A0A1R3KFT0, A0A1R3KHR9, A0A1R3KIG1, A0A1R3KIW6, A0A1R3KJJ5, A0A1R3KJX9, A0A1R3KMU7, A0A1R3KN62, A0A1R3KP39, A0A1R3KP41, A0A1R3KPP7, A0A1R3KPR3, A0A1R3KQ65, A0A1R3KRG4, A0A1R3KRU4, A0A1R3KTJ5, A0A1R3KTL2, A0A1R3KWI8, A0A1R3KYA9